# Monobactam biosynthesis - Burkholderia mayonis
KEGG pathway buu00261
Organism: Burkholderia mayonis (Prokaryotes > Bacteria > Betaproteobacteria > Burkholderia)
Projected from a reference pathway through KEGG orthologs, so not all of it need apply to this organism.
Class: Metabolism > Biosynthesis of other secondary metabolites

## Reactions
L-4-Hydroxyphenylglycine + L-Arginine + L-Serine => Nocardicin G. 5 ATP + 3 L-4-Hydroxyphenylglycine + L-Arginine + L-Serine + H2O <=> 5 AMP + 5 Diphosphate + Nocardicin G + L-4-Hydroxyphenylglycyl-L-arginine (R10880). Catalysed by MbtH protein: WS70_08135, WS70_10500, WS70_22995.
L-Aspartate => 4-Phospho-L-aspartate. ATP + L-Aspartate <=> ADP + 4-Phospho-L-aspartate (R00480, EC 2.7.2.4). Catalysed by aspartate kinase: WS70_06560.
Sulfate => Adenylyl sulfate. ATP + Sulfate <=> Diphosphate + Adenylyl sulfate (R00529, EC 2.7.7.4). Catalysed by sulfate adenylyltransferase subunit 1: WS70_04755; sulfate adenylyltransferase subunit 2: WS70_04750.
Pyruvate + L-Aspartate 4-semialdehyde => (2S,4S)-4-Hydroxy-2,3,4,5-tetrahydrodipicolinate. L-Aspartate 4-semialdehyde + Pyruvate <=> (2S,4S)-4-Hydroxy-2,3,4,5-tetrahydrodipicolinate + H2O (R10147, EC 4.3.3.7). Catalysed by 4-hydroxy-tetrahydrodipicolinate synthase: WS70_06445, WS70_15710.
(2S,4S)-4-Hydroxy-2,3,4,5-tetrahydrodipicolinate => 2,3,4,5-Tetrahydrodipicolinate. 2,3,4,5-Tetrahydrodipicolinate + NAD+ + H2O <=> (2S,4S)-4-Hydroxy-2,3,4,5-tetrahydrodipicolinate + NADH + H+ (R04198, EC 1.17.1.8). Catalysed by 4-hydroxy-tetrahydrodipicolinate reductase: WS70_03075.
(2S,4S)-4-Hydroxy-2,3,4,5-tetrahydrodipicolinate => 2,3,4,5-Tetrahydrodipicolinate. 2,3,4,5-Tetrahydrodipicolinate + NADP+ + H2O <=> (2S,4S)-4-Hydroxy-2,3,4,5-tetrahydrodipicolinate + NADPH + H+ (R04199, EC 1.17.1.8). Catalysed by 4-hydroxy-tetrahydrodipicolinate reductase: WS70_03075.

## Other genes on the map
WS70_25940: aspartate-semialdehyde dehydrogenase [K00133; EC 1.2.1.11]
